Pathway: Propanoate metabolism - Ostrinia furnacalis (Asian corn borer)
KEGG pathway ofu00640
Organism: Ostrinia furnacalis (Asian corn borer) (Eukaryotes > Animals > Insects > Lepidoptera)
Derived from the reference map by orthology, which does not show that the pathway is active here.
Class: Metabolism > Carbohydrate metabolism

[Malonate semialdehyde pathway, propanoyl-CoA => acetyl-CoA (module M00013, complete in this genome)]
(1) Propanoyl-CoA <=> Propenoyl-CoA. Electron-transferring flavoprotein + Propanoyl-CoA <=> Reduced electron-transferring flavoprotein + Propenoyl-CoA (R04432, EC 1.3.8.1). Catalysed by butyryl-CoA dehydrogenase: Arc42 (114361926). Alternatively: Propanoyl-CoA + Oxygen <=> Propenoyl-CoA + Hydrogen peroxide (R12356, EC 1.3.3.6). Catalysed by acyl-CoA oxidase: 114349921, 114349922, 114349925, 114349927, 114354411, 114356707, 114356745, Acox3 (114358283).
(2) Propenoyl-CoA <=> 3-Hydroxypropionyl-CoA. 3-Hydroxypropionyl-CoA <=> Propenoyl-CoA + H2O (R03045, EC 4.2.1.17). Catalysed by enoyl-CoA hydratase: Echs1 (114362917); enoyl-CoA hydratase / long-chain 3-hydroxyacyl-CoA dehydrogenase: Mtpalpha (114354510).
(3) 3-Hydroxypropionyl-CoA => 3-Hydroxypropanoate. 3-Hydroxypropanoate + CoA <=> 3-Hydroxypropionyl-CoA + H2O (R03158, EC 3.1.2.4). Catalysed by 3-hydroxyisobutyryl-CoA hydrolase: Hibch (114356430).
(4) 3-Hydroxypropanoate <=> 3-Oxopropanoate. 3-Hydroxypropanoate + NAD+ <=> 3-Oxopropanoate + NADH + H+ (R01608, EC 1.1.1.59). Catalysed by 3-hydroxyisobutyrate/3-hydroxypropionate dehydrogenase: hibadh (114361986).
(5) 3-Oxopropanoate => Acetyl-CoA. 3-Oxopropanoate + CoA + NAD+ <=> Acetyl-CoA + CO2 + NADH + H+ (R00705, EC 1.2.1.18, 1.2.1.27). Catalysed by malonate-semialdehyde dehydrogenase (acetylating) / methylmalonate-semialdehyde dehydrogenase: 114350068. Alternatively: 3-Oxopropanoate + CoA + NADP+ <=> Acetyl-CoA + CO2 + NADPH + H+ (R00706, EC 1.2.1.18). Catalysed by malonate-semialdehyde dehydrogenase (acetylating) / methylmalonate-semialdehyde dehydrogenase: 114350068.

[Further reactions]
Propanoyl-CoA <=> Propionyladenylate. Propionyladenylate + CoA <=> AMP + Propanoyl-CoA (R00926, EC 6.2.1.1, 6.2.1.17). Catalysed by acetyl-CoA synthetase: AcCoAS (114354258); propionyl-CoA synthetase: 114355466.
Propionyladenylate <=> Propanoate. ATP + Propanoate <=> Diphosphate + Propionyladenylate (R01354, EC 6.2.1.1, 6.2.1.17). Catalysed by acetyl-CoA synthetase: AcCoAS; propionyl-CoA synthetase: 114355466.
Thiamin diphosphate + 2-Oxobutanoate => 2-(alpha-Hydroxypropyl)thiamine diphosphate. 2-Oxobutanoate + Thiamin diphosphate <=> 2-(alpha-Hydroxypropyl)thiamine diphosphate + CO2 (R10996, EC 1.2.4.4). Catalysed by 2-oxoisovalerate dehydrogenase E1 component subunit alpha: BckdhA (114363745); 2-oxoisovalerate dehydrogenase E1 component subunit beta: BckdhB (114354951).
2-(alpha-Hydroxypropyl)thiamine diphosphate + Enzyme N6-(lipoyl)lysine <=> Enzyme N6-(S-propyldihydrolipoyl)lysine + Thiamin diphosphate (R10997, EC 1.2.4.4). Catalysed by 2-oxoisovalerate dehydrogenase E1 component subunit alpha: BckdhA; 2-oxoisovalerate dehydrogenase E1 component subunit beta: BckdhB.
Enzyme N6-(S-propyldihydrolipoyl)lysine => Enzyme N6-(dihydrolipoyl)lysine + Propanoyl-CoA. Propanoyl-CoA + Enzyme N6-(dihydrolipoyl)lysine <=> CoA + Enzyme N6-(S-propyldihydrolipoyl)lysine (R10998, EC 2.3.1.168). Catalysed by 2-oxoisovalerate dehydrogenase E2 component (dihydrolipoyl transacylase): Dbct (114366475).
Enzyme N6-(dihydrolipoyl)lysine => Enzyme N6-(lipoyl)lysine. Enzyme N6-(dihydrolipoyl)lysine + NAD+ <=> Enzyme N6-(lipoyl)lysine + NADH + H+ (R07618, EC 1.8.1.4). Catalysed by dihydrolipoyl dehydrogenase: DLDH (114360560).
beta-Alanine <=> 3-Oxopropanoate. beta-Alanine + 2-Oxoglutarate <=> 3-Oxopropanoate + L-Glutamate (R00908, EC 2.6.1.19). Catalysed by 4-aminobutyrate aminotransferase / (S)-3-amino-2-methylpropionate transaminase: Gabat (114359778).
Acetyl-CoA => Malonyl-CoA. ATP + Acetyl-CoA + HCO3- <=> ADP + Orthophosphate + Malonyl-CoA (R00742, EC 6.4.1.2). Catalysed by acetyl-CoA carboxylase / biotin carboxylase 1: 114349828.
(S)-Methylmalonate semialdehyde => Propanoyl-CoA. (S)-Methylmalonate semialdehyde + CoA + NAD+ <=> Propanoyl-CoA + CO2 + NADH + H+ (R00935, EC 1.2.1.27). Catalysed by malonate-semialdehyde dehydrogenase (acetylating) / methylmalonate-semialdehyde dehydrogenase: 114350068.
Succinate <=> Succinyl-CoA. GTP + Succinate + CoA <=> GDP + Orthophosphate + Succinyl-CoA (R00432, EC 6.2.1.4). Catalysed by succinyl-CoA synthetase alpha subunit: 114349974; succinyl-CoA synthetase beta subunit: ScsbetaG (114355698), ScsbetaA (114358768).
2-Hydroxybutanoic acid <=> 2-Oxobutanoate. 2-Hydroxybutanoic acid + NAD+ <=> 2-Oxobutanoate + NADH + H+ (R01000, EC 1.1.1.27). Catalysed by L-lactate dehydrogenase: Ldh (114352901), 114352903.

[Modules complete in this genome]
Malonate semialdehyde pathway, propanoyl-CoA => acetyl-CoA (M00013)
